PpGpp biosynthesis in Kribbella rubisoli

Class: Purine metabolism. Proteins placed by automatic annotation (unreviewed entries).

Sub-pathway: ppGpp from GTP
Step 1 of 2: GTP diphosphokinase (EC 2.7.6.5). Genes: EV645_7821 (A0A4Q7VYQ2)
  GTP + ATP = guanosine 3'-diphosphate 5'-triphosphate + AMP [RHEA:22088]
